One subsystem of AGORA2 Bacteroides fragilis ERR2230137, a genome-scale metabolic model of Bacteroides fragilis ERR2230137, version 2.01: 12 reactions and 14 genes.

reaction | equation | compartment | EC | gene rule | PMID
3,4-Dihydroxy-2-butanone-4-phosphate synthase | D-ribulose 5-phosphate(2-) => 3,4-dihydroxy-2-butanone 4-phosphate + Formate + proton | cytosol | 4.1.99.12 | (ERR2230137.contigs.RAST.CDS.2863 or ERR2230137.contigs.RAST.CDS.2406) and ERR2230137.contigs.RAST.CDS.2863 | -
riboflavin synthase | 4-(1-D-Ribitylamino)-5-aminouracil + 3,4-dihydroxy-2-butanone 4-phosphate => 6,7-Dimethyl-8-(1-D-ribityl)lumazine + 2 Water + hydrogenphosphate | cytosol | 2.5.1.9 | ERR2230137.contigs.RAST.CDS.1996 | -
riboflavin synthase | 2 6,7-Dimethyl-8-(1-D-ribityl)lumazine => 4-(1-D-Ribitylamino)-5-aminouracil + Riboflavin | cytosol | 2.5.1.9 | ERR2230137.contigs.RAST.CDS.638 | -
Riboflavin Kinase | ATP + Riboflavin => ADP + FMN + proton | cytosol | 2.7.1.26 | ERR2230137.contigs.RAST.CDS.2247 and ERR2230137.contigs.RAST.CDS.2247 | -
FMN Adenylyltransferase | ATP + FMN + proton => Flavin adenine dinucleotide oxidized + Diphosphate | cytosol | 2.7.7.2 | ERR2230137.contigs.RAST.CDS.2247 and ERR2230137.contigs.RAST.CDS.2247 | -
Ferroxidase | 4 Fe2+ + 4 proton + O2 => 4 Fe3+ + 2 Water | cytosol | 1.16.3.1 | ERR2230137.contigs.RAST.CDS.4328 | -
GTP cyclohydrolase II | GTP + 3 Water => 2,5-Diamino-6-hydroxy-4-(5-phosphoribosylamino)-pyrimidine + Formate + 2 proton + Diphosphate | cytosol | 3.5.4.25 | ERR2230137.contigs.RAST.CDS.2863 | -
diaminohydroxyphosphoribosylaminopyrimidine deaminase | 2,5-Diamino-6-hydroxy-4-(5-phosphoribosylamino)-pyrimidine + Water + proton => 5-Amino-6-(5-phosphoribosylamino)uracil + Ammonium | cytosol | 3.5.4.26 | (ERR2230137.contigs.RAST.CDS.2769 or ERR2230137.contigs.RAST.CDS.4083) and ERR2230137.contigs.RAST.CDS.2769 | -
5-amino-6-(5-phosphoribosylamino)uracil reductase | 5-Amino-6-(5-phosphoribosylamino)uracil + proton + Nicotinamide adenine dinucleotide phosphate - reduced => 5-Amino-6-(5-phosphoribitylamino)uracil + Nicotinamide adenine dinucleotide phosphate | cytosol | 1.1.1.193 | ERR2230137.contigs.RAST.CDS.4083 or ERR2230137.contigs.RAST.CDS.2769 | -
pyrimidine phosphatase | 5-Amino-6-(5-phosphoribitylamino)uracil + Water => 4-(1-D-Ribitylamino)-5-aminouracil + hydrogenphosphate | cytosol | 3.1.3.- | - | -
GTP diphosphokinase | ATP + GTP => AMP + Guanosine 3-diphosphate 5-triphosphate + proton | cytosol | 2.7.6.5 | ERR2230137.contigs.RAST.CDS.4004 or ERR2230137.contigs.RAST.CDS.3087 | -
5-Nucleotidase (dTMP) | Water + NMN => hydrogenphosphate + N-Ribosylnicotinamide | cytosol | 3.1.3.35, 3.1.3.5, 3.1.3.89 | ERR2230137.contigs.RAST.CDS.2828 or ERR2230137.contigs.RAST.CDS.2827 or ERR2230137.contigs.RAST.CDS.583 or ERR2230137.contigs.RAST.CDS.843 | -

Genes: ERR2230137.contigs.RAST.CDS.4083, ERR2230137.contigs.RAST.CDS.2769, ERR2230137.contigs.RAST.CDS.2863, ERR2230137.contigs.RAST.CDS.2406, ERR2230137.contigs.RAST.CDS.4328, ERR2230137.contigs.RAST.CDS.2247, ERR2230137.contigs.RAST.CDS.4004, ERR2230137.contigs.RAST.CDS.3087, ERR2230137.contigs.RAST.CDS.2828, ERR2230137.contigs.RAST.CDS.2827, ERR2230137.contigs.RAST.CDS.583, ERR2230137.contigs.RAST.CDS.843, ERR2230137.contigs.RAST.CDS.1996, ERR2230137.contigs.RAST.CDS.638

Subsystem: Vitamin B2 metabolism